Acetoin degradation in Sulfitobacter noctilucicola

Class: Ketone degradation. Proteins placed by automatic annotation (unreviewed entries).

Other members. Genes: GGR93_000304 (A0A7W6M4Z7)
